Heme O biosynthesis in Sphingomonas guangdongensis

Class: Porphyrin-containing compound metabolism. Proteins placed by automatic annotation (unreviewed entries).

Sub-pathway: heme O from protoheme
Step 1 of 1: heme o synthase (EC 2.5.1.141). Genes: ctaB (SAMN06297144_0635, A0A285QDJ4)
  heme b + (2E,6E)-farnesyl diphosphate + H2O = Fe(II)-heme o + diphosphate [RHEA:28070]
